Organism: Nostoc punctiforme PCC 73102. Proteins placed by automatic annotation (unreviewed entries).

Sub-pathway: (R)-lactate from methylglyoxal
Step 1 of 2: lactoylglutathione lyase (EC 4.4.1.5). Genes: Npun_F3509 (B2J1R3)
  (R)-S-lactoylglutathione = methylglyoxal + glutathione [RHEA:19069]

Pathway: methylglyoxal degradation (secondary metabolite metabolism) in Nostoc punctiforme PCC 73102.
